Organism: Capsicum annuum
Source: MapMan bin assignment (PLAZA 5.0)

Genes assigned to this bin (3):
- CAN.G1349.4
- CAN.G929.23
- CAN.G2308.1

MapMan bin: Protein modification > glycosylation > N-linked glycosylation > oligosaccharyl transferase (OST) complex > component STT3
Identifier: 18.1.1.5.7
Parent bin: Protein modification > glycosylation > N-linked glycosylation > oligosaccharyl transferase (OST) complex
